L-proline biosynthesis in Streptomyces boncukensis

Class: Amino-acid biosynthesis. Proteins placed by automatic annotation (unreviewed entries).

Sub-pathway: L-glutamate 5-semialdehyde from L-glutamate
Step 1 of 2: glutamate 5-kinase (EC 2.7.2.11). Genes: proB (G5C65_06010, A0A6G4WRM2)
  L-glutamate + ATP = L-glutamyl 5-phosphate + ADP [RHEA:14877]
Step 2 of 2: glutamate-5-semialdehyde dehydrogenase (EC 1.2.1.41). Genes: proA (G5C65_06000, A0A6G4WTP3)
  L-glutamate 5-semialdehyde + phosphate + NADP(+) = L-glutamyl 5-phosphate + NADPH + H(+) [RHEA:19541]

Sub-pathway: L-proline from L-glutamate 5-semialdehyde
Step 1 of 1: pyrroline-5-carboxylate reductase (EC 1.5.1.2). Genes: proC (G5C65_23700, A0A6G4X2D9)
  L-proline + NAD(+) = (S)-1-pyrroline-5-carboxylate + NADH + 2 H(+) [RHEA:14105]
  L-proline + NADP(+) = (S)-1-pyrroline-5-carboxylate + NADPH + 2 H(+) [RHEA:14109]

Not placed at a step:
Other members. Genes: rocD (G5C65_12980, A0A6G4WWL8)
